One subsystem of AGORA2 Acinetobacter calcoaceticus RUH2202, a genome-scale metabolic model of Acinetobacter calcoaceticus RUH2202, version 2.01: 4 reactions and 6 genes.

- Biuret + Water <-> Allophanate + Ammonium in the cytosol. biuret amidohydrolase, encoded by HMPREF0012_RS09550 or WP_003655504.1 or HMPREF0012_RS16495 or WP_003653096.1.
- Biuret + Water + proton <-> Carbon dioxide + Ammonium + Urea in the cytosol. Biuret amidohydrolase, encoded by WP_003655504.1 or HMPREF0012_RS16495 or HMPREF0012_RS09550 or WP_003653096.1.
- Water + proton + Hydroxyatrazine <-> Ethylamine + N-Isopropylammelide in the cytosol. 4-(Ethylamino)-2-hydroxy-6-(isopropylamino)-1,3,5-triazine ethylaminohydrolase, encoded by WP_003653443.1 or HMPREF0012_RS10510.
- 2-Chloro-4-hydroxy-6-amino-1,3,5-triazine + Water <-> Hydrochloric Acid + Ammelide in the cytosol. 4-(Ethylamino)-2-hydroxy-6-(isopropylamino)-1,3,5-triazine ethylaminohydrolase, encoded by HMPREF0012_RS10510 or WP_003653443.1.

Subsystem: Atrazine degradation